Organism: Secale cereale
Source: MapMan bin assignment (PLAZA 5.0)

Genes assigned to this bin (4):
GWHGASIY035647 GWHGASIY031431 GWHGASIY036059 GWHGASIY026281

MapMan bin: Cell wall organisation > cutin and suberin > cuticular lipid formation > alkane-forming pathway > CER1-CER3 alkane-forming complex > aldehyde-generating component CER3
Identifier: 21.9.1.7.1.2
Parent bin: Cell wall organisation > cutin and suberin > cuticular lipid formation > alkane-forming pathway > CER1-CER3 alkane-forming complex
